A KEGG organism pathway
Organism: Nibricoccus aquaticus HZ-65 (Prokaryotes > Bacteria > Verrucomicrobiota > Nibricoccus)
Derived from the reference map by orthology, which does not show that the pathway is active here.

Reaction sequence 1
Step 1: Phosphatidate => CDP-diacylglycerol. CTP + Phosphatidate <=> Diphosphate + CDP-diacylglycerol (R01799, EC 2.7.7.41). Catalysed by phosphatidate cytidylyltransferase: CMV30_19150, CMV30_16095.
Step 2: CDP-diacylglycerol => Phosphatidylserine. CDP-diacylglycerol + L-Serine <=> CMP + Phosphatidylserine (R01800, EC 2.7.8.8). Catalysed by CDP-diacylglycerol---serine O-phosphatidyltransferase: pssA (CMV30_08505), CMV30_15665.
Step 3: Phosphatidylserine => Phosphatidylethanolamine. Phosphatidylserine <=> Phosphatidylethanolamine + CO2 (R02055, EC 4.1.1.65). Catalysed by phosphatidylserine decarboxylase: psd (CMV30_13980).

Further reactions
- 1,2-Diacyl-sn-glycerol => Phosphatidate. ATP + 1,2-Diacyl-sn-glycerol <=> ADP + Phosphatidate (R02240, EC 2.7.1.107). Catalysed by diacylglycerol kinase (ATP): CMV30_04095, CMV30_09985.
- Phosphatidylcholine => 1-Acyl-sn-glycero-3-phosphocholine. Phosphatidylcholine + H2O <=> 1-Acyl-sn-glycero-3-phosphocholine + Fatty acid (R01315, EC 3.1.1.4). Catalysed by phospholipase A1/A2: CMV30_10380.
- Phosphatidylcholine => 2-Acyl-sn-glycero-3-phosphocholine. Phosphatidylcholine + H2O <=> 2-Acyl-sn-glycero-3-phosphocholine + Fatty acid (R01316, EC 3.1.1.32). Catalysed by phospholipase A1/A2: CMV30_10380.
- sn-Glycerol 3-phosphate <=> Glycerone phosphate. sn-Glycerol 3-phosphate + NAD+ <=> Glycerone phosphate + NADH + H+ (R00842, EC 1.1.1.94). Catalysed by glycerol-3-phosphate dehydrogenase (NAD(P)+): CMV30_06320.
- 1-Acyl-sn-glycerol 3-phosphate => Phosphatidate. Phosphatidate + CoA <=> 1-Acyl-sn-glycerol 3-phosphate + Acyl-CoA (R02241, EC 2.3.1.51). Catalysed by 1-acyl-sn-glycerol-3-phosphate acyltransferase: CMV30_03175.
- sn-Glycerol 3-phosphate <=> Glycerone phosphate. sn-Glycerol 3-phosphate + NADP+ <=> Glycerone phosphate + NADPH + H+ (R00844, EC 1.1.1.94). Catalysed by glycerol-3-phosphate dehydrogenase (NAD(P)+): CMV30_06320.
- sn-Glycerol 3-phosphate => 1-Acyl-sn-glycerol 3-phosphate. Acyl phosphate + sn-Glycerol 3-phosphate <=> 1-Acyl-sn-glycerol 3-phosphate + Orthophosphate (R12241, EC 2.3.1.275). Catalysed by acyl phosphate:glycerol-3-phosphate acyltransferase: plsY (CMV30_17730).
- Phosphatidylserine => 2-Acyl-sn-glycero-3-phosphoserine. Phosphatidylserine + H2O <=> 2-Acyl-sn-glycero-3-phosphoserine + Fatty acid (R04034, EC 3.1.1.32). Catalysed by phospholipase A1/A2: CMV30_10380.
- Phosphatidylethanolamine => 1-Acyl-sn-glycero-3-phosphoethanolamine. Phosphatidylethanolamine + H2O <=> 1-Acyl-sn-glycero-3-phosphoethanolamine + Fatty acid (R02053, EC 3.1.1.4). Catalysed by phospholipase A1/A2: CMV30_10380.
- Phosphatidylethanolamine => 2-Acyl-sn-glycero-3-phosphoethanolamine. Phosphatidylethanolamine + H2O <=> 2-Acyl-sn-glycero-3-phosphoethanolamine + Fatty acid (R02054, EC 3.1.1.32). Catalysed by phospholipase A1/A2: CMV30_10380.
- 2-Acyl-sn-glycero-3-phosphoethanolamine => Phosphatidylethanolamine. Acyl-[acyl-carrier protein] + 2-Acyl-sn-glycero-3-phosphoethanolamine <=> Acyl-carrier protein + Phosphatidylethanolamine (R04864, EC 2.3.1.40). Catalysed by acyl-[acyl-carrier-protein]-phospholipid O-acyltransferase / long-chain-fatty-acid--[acyl-carrier-protein] ligase: CMV30_15840.
- CDP-diacylglycerol => Phosphatidylglycerophosphate. CDP-diacylglycerol + sn-Glycerol 3-phosphate <=> CMP + Phosphatidylglycerophosphate (R01801, EC 2.7.8.5). Catalysed by CDP-diacylglycerol---glycerol-3-phosphate 3-phosphatidyltransferase: pgsA (CMV30_03090), CMV30_16850.
- Phosphatidylglycerophosphate => Phosphatidylglycerol. Phosphatidylglycerophosphate + H2O <=> Phosphatidylglycerol + Orthophosphate (R02029, EC 3.1.3.27). Catalysed by phosphatidylglycerophosphatase A: CMV30_03095.
- Phosphatidylglycerol => Cardiolipin. 2 Phosphatidylglycerol <=> Cardiolipin + Glycerol (R07390, EC 2.7.8.-). Catalysed by cardiolipin synthase A/B: CMV30_05550, cls (CMV30_17525).

The pathway described above: Glycerophospholipid metabolism - Nibricoccus aquaticus HZ-65
KEGG pathway vbh00564
Class: Metabolism > Lipid metabolism

Modules complete in this genome
- Phosphatidylethanolamine (PE) biosynthesis, PA => PS => PE (M00093)
